# Protein biosynthesis > organelle machinery > plastidial ribosome > large ribosomal subunit proteome

Organism: Chlamydomonas reinhardtii
Source: MapMan bin assignment (PLAZA 5.0)

Protein biosynthesis > organelle machinery > plastidial ribosome > large ribosomal subunit proteome > component psRPL1 (1):
- CHLRE_02g088900v5 (uncharacterized protein)

Protein biosynthesis > organelle machinery > plastidial ribosome > large ribosomal subunit proteome > component psRPL12 (1):
- CHLRE_13g581650v5 (uncharacterized protein)

Protein biosynthesis > organelle machinery > plastidial ribosome > large ribosomal subunit proteome > component psRPL13 (1):
- CHLRE_06g264350v5 (uncharacterized protein)

Protein biosynthesis > organelle machinery > plastidial ribosome > large ribosomal subunit proteome > component psRPL15 (1):
CHLRE_14g612450v5

Protein biosynthesis > organelle machinery > plastidial ribosome > large ribosomal subunit proteome > component psRPL17 (1):
CHLRE_02g108850v5

Protein biosynthesis > organelle machinery > plastidial ribosome > large ribosomal subunit proteome > component psRPL18 (1):
CHLRE_01g052100v5

Protein biosynthesis > organelle machinery > plastidial ribosome > large ribosomal subunit proteome > component psRPL22 (1):
CHLRE_13g580850v5

Protein biosynthesis > organelle machinery > plastidial ribosome > large ribosomal subunit proteome > component psRPL24 (1):
- CHLRE_16g652550v5 (uncharacterized protein)

Protein biosynthesis > organelle machinery > plastidial ribosome > large ribosomal subunit proteome > component psRPL28 (1):
- CHLRE_06g265800v5 (uncharacterized protein)

Protein biosynthesis > organelle machinery > plastidial ribosome > large ribosomal subunit proteome > component psRPL31 (1):
CHLRE_08g365400v5

Protein biosynthesis > organelle machinery > plastidial ribosome > large ribosomal subunit proteome > component psRPL32 (1):
- CHLRE_07g352850v5 (uncharacterized protein)

Protein biosynthesis > organelle machinery > plastidial ribosome > large ribosomal subunit proteome > component psRPL33 (1):
- CHLRE_10g462950v5 (uncharacterized protein)

Protein biosynthesis > organelle machinery > plastidial ribosome > large ribosomal subunit proteome > component psRPL34 (1):
CHLRE_01g030050v5

Protein biosynthesis > organelle machinery > plastidial ribosome > large ribosomal subunit proteome > component psRPL3 (1):
CHLRE_48g761197v5

Protein biosynthesis > organelle machinery > plastidial ribosome > large ribosomal subunit proteome > component psRPL35 (1):
CHLRE_04g217932v5

Protein biosynthesis > organelle machinery > plastidial ribosome > large ribosomal subunit proteome > component psRPL4 (1):
CHLRE_11g479500v5

Protein biosynthesis > organelle machinery > plastidial ribosome > large ribosomal subunit proteome > component psRPL6 (1):
- CHLRE_09g415950v5 (uncharacterized protein)

Protein biosynthesis > organelle machinery > plastidial ribosome > large ribosomal subunit proteome > component psRPL9 (1):
- CHLRE_12g556050v5 (uncharacterized protein)

Protein biosynthesis > organelle machinery > plastidial ribosome > large ribosomal subunit proteome > component psRPL10 or mtRPL10 (1):
- CHLRE_06g272850v5 (uncharacterized protein)

Protein biosynthesis > organelle machinery > plastidial ribosome > large ribosomal subunit proteome > component psRPL11 (1):
- CHLRE_10g423650v5 (uncharacterized protein)

Identifier: 17.7.2.1
Parent bin: Protein biosynthesis > organelle machinery > plastidial ribosome
Child terms with annotated genes: Protein biosynthesis > organelle machinery > plastidial ribosome > large ribosomal subunit proteome > component psRPL1 (1); Protein biosynthesis > organelle machinery > plastidial ribosome > large ribosomal subunit proteome > component psRPL12 (1); Protein biosynthesis > organelle machinery > plastidial ribosome > large ribosomal subunit proteome > component psRPL13 (1); Protein biosynthesis > organelle machinery > plastidial ribosome > large ribosomal subunit proteome > component psRPL15 (1); Protein biosynthesis > organelle machinery > plastidial ribosome > large ribosomal subunit proteome > component psRPL17 (1); Protein biosynthesis > organelle machinery > plastidial ribosome > large ribosomal subunit proteome > component psRPL18 (1); Protein biosynthesis > organelle machinery > plastidial ribosome > large ribosomal subunit proteome > component psRPL22 (1); Protein biosynthesis > organelle machinery > plastidial ribosome > large ribosomal subunit proteome > component psRPL24 (1); Protein biosynthesis > organelle machinery > plastidial ribosome > large ribosomal subunit proteome > component psRPL28 (1); Protein biosynthesis > organelle machinery > plastidial ribosome > large ribosomal subunit proteome > component psRPL31 (1); Protein biosynthesis > organelle machinery > plastidial ribosome > large ribosomal subunit proteome > component psRPL32 (1); Protein biosynthesis > organelle machinery > plastidial ribosome > large ribosomal subunit proteome > component psRPL33 (1); Protein biosynthesis > organelle machinery > plastidial ribosome > large ribosomal subunit proteome > component psRPL34 (1); Protein biosynthesis > organelle machinery > plastidial ribosome > large ribosomal subunit proteome > component psRPL3 (1); Protein biosynthesis > organelle machinery > plastidial ribosome > large ribosomal subunit proteome > component psRPL35 (1); Protein biosynthesis > organelle machinery > plastidial ribosome > large ribosomal subunit proteome > component psRPL4 (1); Protein biosynthesis > organelle machinery > plastidial ribosome > large ribosomal subunit proteome > component psRPL6 (1); Protein biosynthesis > organelle machinery > plastidial ribosome > large ribosomal subunit proteome > component psRPL9 (1); Protein biosynthesis > organelle machinery > plastidial ribosome > large ribosomal subunit proteome > component psRPL10 or mtRPL10 (1); Protein biosynthesis > organelle machinery > plastidial ribosome > large ribosomal subunit proteome > component psRPL11 (1)
